rosmarinic acid biosynthesis I

Organism: Oryza sativa japonica
Source: OryzaCyc PMN 17 (computationally predicted pathway/genome database)

Identifier: PWY-5048
Pathway class: Rosmarinate Biosynthesis
Part of: superpathway of rosmarinic acid biosynthesis
Linked pathways: L-tyrosine -> rosmarinic acid biosynthesis II -> L-tyrosine biosynthesis II; 3-(4-hydroxyphenyl)pyruvate -> vitamin E biosynthesis (tocopherols)
References: PMID 12482446, 12721853, 16133208, 11943155, 5484678, 15284489

Summary:
Supporting evidence for this pathway in Oryza sativa Japonica Group: Enzyme(s) that catalyzes one or more of the key reactions in this pathway were predicted in Oryza sativa Japonica Group. Summary from MetaCyc: General Background Rosmarinic acid (RA) is an ester of caffeate and (R)-3-(3,4-dihydroxyphenyl)lactate. It is widely spread in species of the Lamiaceae and Boraginaceae [PMID 12482446] and also occurs in some lower plants such as ferns and hornworts [PMID 12721853]. It was first isolated in 1958 from rosemary (Salvia rosmarinus), which is the source of its name. The 3'-O-β-glucoside of RA (rosmarinic acid 3'-O-β-glucoside) has been identified in the hornwort Anthoceros agrestis [PMID 16133208], where it accumulates up to 1% of the cell dry weight. Other rosmarinic acid derivatives of biological importance are lithospermic acid, a conjugate of rosmarinic acid and caffeic acid, and lithospermic acid BFRAME: TAX-4142| (Lamiaceae) including most of the involved enzymatic steps. Coumaroyl-CoA is one of the essential components being used for the assembly of rosmarinic acid. It is derived from L-phenylalanine in three well characterized enzymatic steps in plants catalyzed by L-phenylalanine-ammonia-lyase (PAL), cinnamic acid 4-hydroxylase (C4H) and 4-coumaric acid-CoA ligase (4CL) (compare phenylpropanoid biosynthesis, initial reactions). Some of those enzymes have been purified from lower plants like hornworts as well [PMID 12721853] indicating that the general biosynthetic route of rosmarinic acid seems to be identical in higher and lower plants. The other metabolic branch contributing to the biosynthesis of RA originates from L-tyrosine resulting in the formation of 4-hydroxyphenyllactate (4HPL). The two moieties of the parallel pathways are connected by rosmarinic acid synthase (RAS) catalyzing a transesterification reaction. The RAS accepted caffeoyl-CoA and 3,4-dihydroxyphenyllactic acid (DHPL) resulting in the formation of rosmarinic acid. It should be noted that only the R(+)-stereoisomer of 3,4-dihydroxyphenyllactic acid is accepted by the RAS. On the other side 4-coumaroyl-CoA and either DHPL or its monohydroxylated isomer, 4-hydroxyphenyllactic acid (PHPL) was converted to their corresponding coumaroyl-hydroxyphenyllactates. The enzymatic capability of RAS and the precedent enzyme hydroxypuruvate reductase [PMID 15284489] to accept different substrates (mono- or dihydroxylated forms of phenyllactates/phenylacetates) prompted the proposition for a potential second biosynthetic route for RA (rosmarinic acid biosynthesis II). The last steps in this pathway are catalyzed by two cytochrome P450 dependent monooxygenases introducing hydroxyl groups to the 3- and 3'-position of 4-coumaroyl-4'-hydroxyphenyllactate [PMID 11943155]. Whereas the 3-hydroxylation of this hydroxycinnamic acid ester has been established the 3'-hydroxylation has yet to be fully characterized.

Reactions in order:
1. L-tyrosine + 2-oxoglutarate <=> 3-(4-hydroxyphenyl)pyruvate + L-glutamate (EC 2.6.1.1, 2.6.1.57, 2.6.1.5, 2.6.1.27; TYROSINE-AMINOTRANSFERASE-RXN)
   enzyme: aspartate transaminase, encoded by Os01g0178000, Os02g0302700, Os11g0552000
2. 3-(4-hydroxyphenyl)pyruvate + NAD(P)H + H+ => (R)-3-(4-hydroxyphenyl)lactate + NAD(P)+ (EC 1.1.1.237; 1.1.1.222-RXN)
   enzyme: hydroxyphenylpyruvate reductase, encoded by Os04g0106400, Os04g0107200, Os04g0107300, Os11g0229100, Os04g0107500, Os01g0228600, Os08g0445500, Os07g0597500
3. (R)-3-(4-hydroxyphenyl)lactate + (E)-4-coumaroyl-CoA => 4-coumaroyl-4'-hydroxyphenyllactate + coenzyme A (EC 2.3.1; RXN-7626)
   no enzyme is linked to this step in the database
4. 4-coumaroyl-4'-hydroxyphenyllactate + Red-NADPH-Hemoprotein-Reductases + dioxygen => caffeoyl-4'-hydroxyphenyllactate + Ox-NADPH-Hemoprotein-Reductases + H2O (EC 1.14.14; RXN-7628)
   no enzyme is linked to this step in the database
5. caffeoyl-4'-hydroxyphenyllactate + Red-NADPH-Hemoprotein-Reductases + dioxygen => (R)-rosmarinate + Ox-NADPH-Hemoprotein-Reductases + H2O (EC 1.14.14; RXN-7629)
   no enzyme is linked to this step in the database
6. 4-coumaroyl-4'-hydroxyphenyllactate + Red-NADPH-Hemoprotein-Reductases + dioxygen => 4-coumaroyl-3',4'-dihydroxyphenyllactate + Ox-NADPH-Hemoprotein-Reductases + H2O (EC 1.14.14; RXN-7630)
   no enzyme is linked to this step in the database
   follows step 3
7. 4-coumaroyl-3',4'-dihydroxyphenyllactate + Red-NADPH-Hemoprotein-Reductases + dioxygen => (R)-rosmarinate + Ox-NADPH-Hemoprotein-Reductases + H2O (EC 1.14.14; RXN-7631)
   no enzyme is linked to this step in the database
8. L-phenylalanine => trans-cinnamate + ammonium (EC 4.3.1.25, 4.3.1.24; PHENYLALANINE-AMMONIA-LYASE-RXN)
   enzyme: phenylalanine/tyrosine ammonia-lyase, encoded by Os02g0626100, Os05g0427400, Os03g0137600, Os12g0520200, Os04g0518400, Os02g0626400, Os02g0122500, Os02g0627100, Os12g0461300, Os12g0461050, Os04g0518100, Os08g0308300, Os02g0626600
9. trans-cinnamate + dioxygen + Red-NADPH-Hemoprotein-Reductases => 4-coumarate + H2O + Ox-NADPH-Hemoprotein-Reductases (EC 1.14.14.91; TRANS-CINNAMATE-4-MONOOXYGENASE-RXN)
   enzyme: trans-cinnamate 4-monooxygenase, encoded by Os02g0467000, Os02g0467600, Os01g0820000, Os05g0320700
10. 4-coumarate + coenzyme A + ATP => (E)-4-coumaroyl-CoA + AMP + pyrophosphate (EC 6.2.1.12; 4-COUMARATE--COA-LIGASE-RXN)
   enzyme: 4-coumarate--CoA ligase, encoded by Os09g0555800, Os04g0683700, Os07g0639100, Os07g0280200, Os01g0901600, Os02g0177600, Os03g0132000, Os10g0578950, Os08g0143300, Os06g0656500, Os08g0448000, Os03g0152400, Os04g0310800, Os03g0130100, Os02g0697400, Os08g0245200, Os01g0901500
   enzyme: 4-coumarate--CoA ligase, encoded by Os02t0177600; evidence: PMID 21807887. Note: 4-Coumarate:coenzyme A ligase (4CL; EC 6.2.1.12) is a key enzyme in the phenylpropanoid metabolic pathways for monolignol and flavonoid biosynthesis. Its function is not completely understood in monocotyledons, which display a different monolignol composition and phenylpropanoid profile. In this study, five members of the 4CL gene family in the rice (Oryza sativa) genome were cloned and analyzed. Suppression of the expression of one of them, Os4CL3, resulted in significant lignin reduction, shorter plant growth, and other morphological changes. The 4CL-suppressed transgenics also displayed decreased panicle fertility, which may be attributed to abnormal anther development as a result of disrupted lignin synthesis. This study demonstrates that the rice 4CLs exhibit different in vitro catalytic properties from those in dicots and that 4CL-mediated metabolism in vivo may play important roles in regulating a broad range of biological events over the course of rice growth and development [PMID 21807887].

Genes (46): Os01g0178000, Os02g0302700, Os11g0552000, Os04g0106400, Os04g0107200, Os04g0107300, Os11g0229100, Os04g0107500, Os01g0228600, Os08g0445500, Os07g0597500, Os02g0626100, Os05g0427400, Os03g0137600, Os12g0520200, Os04g0518400, Os02g0626400, Os02g0122500, Os02g0627100, Os12g0461300, Os12g0461050, Os04g0518100, Os08g0308300, Os02g0626600, Os02g0467000, Os02g0467600, Os01g0820000, Os05g0320700, Os09g0555800, Os04g0683700, Os07g0639100, Os07g0280200, Os01g0901600, Os02g0177600, Os03g0132000, Os10g0578950, Os08g0143300, Os06g0656500, Os02t0177600, Os08g0448000, Os03g0152400, Os04g0310800, Os03g0130100, Os02g0697400, Os08g0245200, Os01g0901500
